7,8-dihydroneopterin triphosphate biosynthesis in Streptomyces mangrovi

Class: Cofactor biosynthesis. Proteins placed by automatic annotation (unreviewed entries).

Sub-pathway: 7,8-dihydroneopterin triphosphate from GTP
Step 1 of 1: GTP cyclohydrolase I (EC 3.5.4.16). Genes: folE (SAMN05192584_12648, A0A1I4KAW1)
  GTP + H2O = 7,8-dihydroneopterin 3'-triphosphate + formate + H(+) [RHEA:17473]
